sucrose degradation V (sucrose alpha-glucosidase) in Ascophyllum nodosum
Subsystem of 16bestgem Ascophyllum nodosum MALE, a genome-scale metabolic model of Ascophyllum nodosum. It holds 3 reactions and 16 genes.

1. D-Fructose 1-phosphate D-glyceraldehyde-3-phosphate-lyase
   β-D-fructofuranose 1-phosphate ⇌ glycerone phosphate + D-glyceraldehyde  (cytosol)
   Genes: (A_nodosum_M_contig2854_8_2) or (A_nodosum_M_contig1812_9_1) or (A_nodosum_M_contig534_15_1) or (A_nodosum_M_contig597_17_1) or (A_nodosum_M_contig598_35_1) or (A_nodosum_M_contig333_38_14) or (A_nodosum_M_contig918_5_4) or (A_nodosum_M_contig168_15_1) or (A_nodosum_M_contig549_14_1) or (A_nodosum_M_contig597_17_1 and A_nodosum_M_contig598_35_1) or (A_nodosum_M_contig795_7_1) or (A_nodosum_M_contig154_3_1)

2. D-Glyceraldehyde-3-phosphate ketol-isomerase
   D-glyceraldehyde 3-phosphate ⇌ glycerone phosphate  (cytosol)
   Genes: (A_nodosum_M_contig2817_4_1) or (A_nodosum_M_contig72_52_1) or (A_nodosum_M_contig1235_12_1) or (A_nodosum_M_contig171_50_2)

3. ATP:D-glyceraldehyde 3-phosphotransferase
   D-glyceraldehyde + ATP → H+ + D-glyceraldehyde 3-phosphate + ADP  (cytosol)
   Genes: A_nodosum_M_contig1783_6_1